Organism: Haloplanus vescus. Proteins placed by automatic annotation (unreviewed entries).

Sub-pathway: UMP from uracil
Step 1 of 1: uracil phosphoribosyltransferase (EC 2.4.2.9). Genes: upp (SAMN04488065_2245, A0A1H3ZA38)
  UMP + diphosphate = 5-phospho-alpha-D-ribose 1-diphosphate + uracil [RHEA:13017]

Pathway: UMP biosynthesis via salvage pathway (pyrimidine metabolism) in Haloplanus vescus.
